Organism: Arabidopsis thaliana
Source: MapMan bin assignment (MapMan store resource 532)

Subunit a (1):
- atpI (ATP synthase CF0 A subunit)

Subunit b (1):
- atpF (ATP synthase CF0 B subunit)

Subunit b_ (1):
- PDE334 (ATPase, F0 complex, subunit B/B', bacterial/chloroplast)

Subunit c (1):
- atpH (ATP synthase CF0 C subunit)

MapMan bin: Photosynthesis > photophosphorylation > ATP synthase complex > membrane CF0 subcomplex
Identifier: 1.1.9.1
Parent bin: Photosynthesis > photophosphorylation > ATP synthase complex
Child terms with annotated genes: Photosynthesis > photophosphorylation > ATP synthase complex > membrane CF0 subcomplex > subunit a (1); Photosynthesis > photophosphorylation > ATP synthase complex > membrane CF0 subcomplex > subunit b (1); Photosynthesis > photophosphorylation > ATP synthase complex > membrane CF0 subcomplex > subunit b_ (1); Photosynthesis > photophosphorylation > ATP synthase complex > membrane CF0 subcomplex > subunit c (1)
